# Degradation of flavonoids - Thermobifida halotolerans
KEGG pathway thao00946
Organism: Thermobifida halotolerans (Prokaryotes > Bacteria > Actinomycetota > Thermobifida)
Genes are placed on KEGG's reference pathway by orthology. The organism may not use every step.
Class: Metabolism > Biosynthesis of other secondary metabolites

Reactions:
Daidzin => Daidzein. Daidzin + H2O <=> Daidzein + beta-D-Glucose (R13051, EC 3.2.1.21). Catalysed by beta-glucosidase: NI17_006440, NI17_008515, NI17_008690; beta-glucosidase: NI17_002085, NI17_006275.
Genistin => Genistein. Genistin + H2O <=> Genistein + beta-D-Glucose (R13052, EC 3.2.1.21). Catalysed by beta-glucosidase: NI17_006440, NI17_008515, NI17_008690; beta-glucosidase: NI17_002085, NI17_006275.
Rutin => Isoquercitrin. Rutin + H2O <=> Isoquercitrin + beta-L-Rhamnose (R13063, EC 3.2.1.40). Catalysed by alpha-L-rhamnosidase: NI17_008495.
Isoquercitrin => Quercetin. Isoquercitrin + H2O <=> Quercetin + beta-D-Glucose (R13065, EC 3.2.1.21). Catalysed by beta-glucosidase: NI17_006440, NI17_008515, NI17_008690; beta-glucosidase: NI17_002085, NI17_006275.
Naringin => Naringenin 7-O-beta-D-glucoside. Naringin + H2O <=> Naringenin 7-O-beta-D-glucoside + beta-L-Rhamnose (R13064, EC 3.2.1.40). Catalysed by alpha-L-rhamnosidase: NI17_008495.
Naringenin 7-O-beta-D-glucoside => Naringenin. Naringenin 7-O-beta-D-glucoside + H2O <=> Naringenin + beta-D-Glucose (R13081, EC 3.2.1.21). Catalysed by beta-glucosidase: NI17_006440, NI17_008515, NI17_008690; beta-glucosidase: NI17_002085, NI17_006275.
